Lysine biosynthesis in Methanolinea sp.

Genome GCA_016699325.1 (Euryarchaeota); 8 of 12 orthologous groups present.

- MetL1, Aspartate kinase (COG0527; EC 2.7.2.4): IPI71_04970 (QQR71838.1, 462 aa)
  L-aspartate + ATP = 4-phospho-L-aspartate + ADP
- Asd, Aspartate-semialdehyde dehydrogenase (COG0136; EC 1.2.1.11): IPI71_01070 (QQR71154.1, 338 aa)
  L-aspartate 4-semialdehyde + phosphate + NADP(+) = 4-phospho-L-aspartate + NADPH + H(+)
- DapA, 4-hydroxy-tetrahydrodipicolinate synthase (COG0329; EC 4.3.3.7): IPI71_01085 (QQR71157.1, 291 aa)
  L-aspartate 4-semialdehyde + pyruvate = (2S,4S)-4-hydroxy-2,3,4,5-tetrahydrodipicolinate + H2O + H(+)
- DapB, 4-hydroxy-tetrahydrodipicolinate reductase (COG0289; EC 1.17.1.8): IPI71_01080 (QQR71156.1, 258 aa)
  (1) (S)-2,3,4,5-tetrahydrodipicolinate + NAD(+) + H2O = (2S,4S)-4-hydroxy-2,3,4,5-tetrahydrodipicolinate + NADH + H(+). (2) (S)-2,3,4,5-tetrahydrodipicolinate + NADP(+) + H2O = (2S,4S)-4-hydroxy-2,3,4,5-tetrahydrodipicolinate + NADPH + H(+)
- AbgB, N-acetyldiaminopimelate deacetylase (COG1473; EC 3.5.1.47): IPI71_01525 (QQR71233.1, 421 aa)
  N-acetyl-(2S,6S)-2,6-diaminopimelate + H2O = (2S,6S)-2,6-diaminopimelate + acetate
- DapF, Diaminopimelate epimerase (COG0253; EC 5.1.1.7): IPI71_05435 (QQR70153.1, 272 aa)
  (2S,6S)-2,6-diaminopimelate = meso-2,6-diaminopimelate
- LysA, Diaminopimelate decarboxylase (COG0019; EC 4.1.1.20): IPI71_06850 (QQR70395.1, 434 aa), IPI71_08295 (QQR70650.1, 397 aa)
  meso-2,6-diaminopimelate + H(+) = L-lysine + CO2
- LysX, LysW-2-aminoadipate ligase (COG0189; EC 6.3.2.43): IPI71_01910 (QQR71302.1, 264 aa), IPI71_02525 (QQR71407.1, 290 aa)
  [amino-group carrier protein]-C-terminal-L-glutamate + L-2-aminoadipate + ATP = [amino-group carrier protein]-C-terminal-N-(1,4-dicarboxybutan-1-yl)-L-glutamine + ADP + phosphate + H(+)
Not found in this genome: DapD (COG2171), ARO8 (COG1167), Lys2b (COG3320), Saccharopine reductase (COG1748)
